# Ovarian steroidogenesis - Neogale vison (American mink)
KEGG pathway nvs04913
Organism: Neogale vison (American mink) (Eukaryotes > Animals > Mammals > Carnivora)
Derived from the reference map by orthology, which does not show that the pathway is active here.
Class: Organismal Systems > Endocrine system

## Interactions and regulation (reference wiring, genes placed by orthology)
  CGA/LHB activates LHCGR.
  LHCGR activates 122915932 [GNAS]/122915933 [GNAS].
  122915932 [GNAS]/122915933 [GNAS] activates ADCY1 group (ADCY1, ADCY2, ADCY3, ADCY4, ADCY5, ADCY6, ADCY7, ADCY8, ADCY9) and PLA2G4F group (PLA2G4F, PLA2G4E, PLA2G4D, PLA2G4B, PLA2G4A).
  ADCY1 group activates 3',5'-Cyclic AMP.
  3',5'-Cyclic AMP activates PRKACB/PRKACA, PLA2G4F group and 122892989 [ACOT1_2_4]/122893762 [ACOT1_2_4].
  PRKACB/PRKACA indirectly induces expression of STAR, 122901070 [CYP17A] and 122898812 [HSD3B].
  INS activates INSR.
  IGF1 activates IGF1R.
  CGA/FSHB activates FSHR.
  FSHR activates 122915932 [GNAS]/122915933 [GNAS].
  PRKACB/PRKACA indirectly induces expression of 122893076 [CYP19A], HSD17B2/AKR1C4 and HSD17B1/HSD17B7.

## Genes
  HSD17B1 (122906189): 17-beta-hydroxysteroid dehydrogenase type 1 [K00044; EC 1.1.1.62]
  122898812: 3 beta-hydroxysteroid dehydrogenase/Delta 5-->4-isomerase [K00070; EC 1.1.1.145, 5.3.3.1]
  ALOX5 (122900884): polyunsaturated fatty acid 5-lipoxygenase [K00461; EC 1.13.11.34]
  122893386: cholesterol side-chain cleavage enzyme, mitochondrial [K00498; EC 1.14.15.6]
  122901070: steroid 17-alpha-hydroxylase/17,20 lyase [K00512; EC 1.14.14.19, 1.14.14.32]
  122892989: acyl-coenzyme A thioesterase 1-like [K01068; EC 3.1.2.2]
  122893762: peroxisomal succinyl-coenzyme A thioesterase-like [K01068; EC 3.1.2.2]
  AKR1C4 (122891768): aldo-keto reductase family 1 member C4 isoform X1 [K04119; EC 1.1.1.51, 1.1.1.188, 1.1.1.213, 1.1.1.357]
  FSHR (122916468): follicle stimulating hormone receptor [K04247]
  LHCGR (122915697): lutropin-choriogonadotropic hormone receptor [K04248]
  PRKACB (122900129): cAMP-dependent protein kinase catalytic subunit beta isoform X1 [K04345; EC 2.7.11.11]
  PRKACA (122909651): cAMP-dependent protein kinase catalytic subunit alpha [K04345; EC 2.7.11.11]
  INS (122914590): insulin [K04526]
  INSR (122909778): insulin receptor isoform X1 [K04527; EC 2.7.10.1]
  122915932: guanine nucleotide-binding protein G(s) subunit alpha [K04632]
  122915933: guanine nucleotide-binding protein G(s) subunit alpha [K04632]
  IGF1R (122893272): insulin-like growth factor 1 receptor [K05087; EC 2.7.10.1]
  FSHB (122914298): follitropin subunit beta [K05250]
  IGF1 (122891725): insulin-like growth factor I isoform X1 [K05459]
  BMP15 (122897106): bone morphogenetic protein 15 [K05498]
  122893452: cytochrome P450 1A1 [K07408; EC 1.14.14.1]
  122915146: cytochrome P450 1B1 [K07410; EC 1.14.14.1]
  122900029: cytochrome P450 2J2 [K07418; EC 1.14.14.1, 1.14.14.73, 1.14.14.74, 1.14.14.75]
  122893076: aromatase [K07434; EC 1.14.14.14]
  ADCY1 (122904661): adenylate cyclase type 1 [K08041; EC 4.6.1.1]
  ADCY2 (122896073): adenylate cyclase type 2 [K08042; EC 4.6.1.1]
  ADCY3 (122915263): adenylate cyclase type 3 [K08043; EC 4.6.1.1]
  ADCY4 (122893638): adenylate cyclase type 4 [K08044; EC 4.6.1.1]
  ADCY5 (122908870): adenylate cyclase type 5 isoform X1 [K08045; EC 4.6.1.1]
  ADCY6 (122892410): adenylate cyclase type 6 [K08046; EC 4.6.1.1]
  ADCY7 (122911463): adenylate cyclase type 7 isoform X1 [K08047; EC 4.6.1.1]
  ADCY8 (122904294): adenylate cyclase type 8 [K08048; EC 4.6.1.1]
  ADCY9 (122895879): adenylate cyclase type 9 [K08049; EC 4.6.1.1]
  LHB (122913360): lutropin subunit beta [K08521]
  CGA (122898732): glycoprotein hormones alpha chain [K08522]
  PTGS2 (122918633): prostaglandin G/H synthase 2 [K11987; EC 1.14.99.1]
  LDLR (122909717): low-density lipoprotein receptor [K12473]
  HSD17B2 (122911193): 17-beta-hydroxysteroid dehydrogenase type 2 [K13368; EC 1.1.1.62, 1.1.1.239]
  HSD17B7 (122918391): 3-keto-steroid reductase/17-beta-hydroxysteroid dehydrogenase 7 isoform X1 [K13373; EC 1.1.1.62, 1.1.1.270]
  SCARB1 (122903086): scavenger receptor class B member 1 isoform X1 [K13885]
  PLA2G4F (122892878): cytosolic phospholipase A2 zeta [K16342; EC 3.1.1.4]
  PLA2G4E (122893816): cytosolic phospholipase A2 epsilon [K16342; EC 3.1.1.4]
  PLA2G4D (122893817): cytosolic phospholipase A2 delta [K16342; EC 3.1.1.4]
  PLA2G4B (122894305): cytosolic phospholipase A2 beta isoform X1 [K16342; EC 3.1.1.4]
  PLA2G4A (122918634): cytosolic phospholipase A2 isoform X1 [K16342; EC 3.1.1.4]
  BMP6 (122912624): bone morphogenetic protein 6 [K16620]
  STAR (122919269): steroidogenic acute regulatory protein, mitochondrial [K16931]
